Organism: Fervidobacterium pennivorans DSM 9078. Proteins placed by automatic annotation (unreviewed entries).

Sub-pathway: FMN from riboflavin (ATP route)
Step 1 of 1: riboflavin kinase (EC 2.7.1.26); FAD synthase (EC 2.7.7.2). Genes: Ferpe_0197 (H9UA05)
  riboflavin + ATP = FMN + ADP + H(+) [RHEA:14357]
  FMN + ATP + H(+) = FAD + diphosphate [RHEA:17237]

Pathway: FMN biosynthesis (cofactor biosynthesis) in Fervidobacterium pennivorans DSM 9078.
